Polypeptide chain elongation in Rhodoblastus acidophilus

Class: Protein biosynthesis. Proteins placed by automatic annotation (unreviewed entries).

Other members. Genes: efp (SAMN06265338_10579, A0A212RKY6)
